3-deoxy-D-manno-octulosonate biosynthesis in Achromobacter arsenitoxydans SY8

Class: Carbohydrate biosynthesis. Proteins placed by automatic annotation (unreviewed entries).

Sub-pathway: 3-deoxy-D-manno-octulosonate from D-ribulose 5-phosphate
Step 2 of 3: 3-deoxy-8-phosphooctulonate synthase (EC 2.5.1.55). Genes: kdsA (KYC_05042, H0F2M0)
  D-arabinose 5-phosphate + phosphoenolpyruvate + H2O = 3-deoxy-alpha-D-manno-2-octulosonate-8-phosphate + phosphate [RHEA:14053]
